L-asparagine biosynthesis in Extibacter muris

Class: Amino-acid biosynthesis. Proteins placed by automatic annotation (unreviewed entries).

Sub-pathway: L-asparagine from L-aspartate (ammonia route)
Step 1 of 1: aspartate--ammonia ligase (EC 6.3.1.1). Genes: asnA (E1963_05995, A0A4R4FF79)
  L-aspartate + NH4(+) + ATP = L-asparagine + AMP + diphosphate + H(+) [RHEA:11372]
